Organism: Acanthochromis polyacanthus. Proteins placed by automatic annotation (unreviewed entries).

Member. Genes: ENSAPOG00000013228.1 (A0A3Q1GF97)
  1D-myo-inositol 3,4-bisphosphate + H2O = 1D-myo-inositol 3-phosphate + phosphate [RHEA:43388]
Member. Genes: ENSAPOG00000004305.1 (A0A3Q1EEN5), ENSAPOG00000004662.1 (A0A3Q1EIZ2)
  1D-myo-inositol 3,4-bisphosphate + H2O = 1D-myo-inositol 3-phosphate + phosphate [RHEA:43388]
  1D-myo-inositol 1,3,4-trisphosphate + H2O = 1D-myo-inositol 1,3-bisphosphate + phosphate [RHEA:43392]
Member. Genes: ENSAPOG00000004305.1 (A0A3Q1EEP1)
  1D-myo-inositol 1,3,4-trisphosphate + H2O = 1D-myo-inositol 1,3-bisphosphate + phosphate [RHEA:43392]
  1D-myo-inositol 3,4-bisphosphate + H2O = 1D-myo-inositol 3-phosphate + phosphate [RHEA:43388]

Pathway: phosphatidylinositol signaling pathway (signal transduction) in Acanthochromis polyacanthus.
